Slc25a3
Organism: Mus musculus (translated from human by orthology)
Evidence: text mining, prediction, high-throughput screens or automatic expansion of pathway diagrams; not curated as such by hand
Identifier: Q8VEM8
Protein name: Solute carrier family 25 member 3

Text-mined or predicted regulation:
1. Transcription factors without a cited paper, each regulates transcription of Slc25a3: Ctcf, E2f4, Ets1, Fos, Hnf4a, Stat1, Tfap2c [PAZAR, DoRothEA confidence D]; Srebf1 [ENCODE-proximal, ReMap, DoRothEA confidence D]